Organism: Fragaria vesca
Source: MapMan bin assignment (PLAZA 5.0)

Genes assigned to this bin (6):
FvH4_1g10520, FvH4_3g43460, FvH4_2g04990, FvH4_3g14512, FvH4_2g16590, FvH4_3g43340

MapMan bin: Cell cycle organisation > cell cycle control > cyclin-dependent regulation > cyclin activities > cyclin (CYCB)
Identifier: 13.1.1.1.2
Parent bin: Cell cycle organisation > cell cycle control > cyclin-dependent regulation > cyclin activities
